Glycosylphosphatidylinositol-anchor biosynthesis in Aspergillus clavatus NRRL 1

Class: Glycolipid biosynthesis. Proteins placed by automatic annotation (unreviewed entries).

Other members. Genes: ACLA_043720 (A1C8L5), ACLA_054460 (A1C975), ACLA_010160 (A1CA22), ACLA_015600 (A1CBK0), ACLA_088980 (A1CEA8), ACLA_094380 (A1CFT9), ACLA_066260 (A1CGB0), ACLA_047560 (A1CHD2), ACLA_048500 (A1CHM5), ACLA_050370 (A1CI60), ACLA_035110 (A1CJI4), ACLA_041060 (A1CL66), ACLA_095280 (A1CM08), ACLA_096310 (A1CMB1), ACLA_018560 (A1CND1), ACLA_020040 (A1CNS6), ACLA_020490 (A1CNX1)
